# Solute transport > primary active transport > ABC superfamily > ABC2 family > subfamily ABCG transporter

Organism: Solanum lycopersicum
Source: MapMan bin assignment (PLAZA 5.0)

Genes assigned to this bin (55):
ABCG10, ABCG11, ABCG12, ABCG13, ABCG14, ABCG15, ABCG18, ABCG19, ABCG20, ABCG22, ABCG23, ABCG25, ABCG26, ABCG27, ABCG28, ABCG3, ABCG33, ABCG34, ABCG35, ABCG36, ABCG37, ABCG39, ABCG4, ABCG40, ABCG41,
ABCG42, ABCG43, ABCG44, ABCG45, ABCG46, ABCG47, ABCG48, ABCG49, ABCG5, ABCG50, ABCG52, ABCG53, ABCG54, ABCG6, ABCG60, ABCG62, ABCG67, ABCG7, ABCG8, ABCG9, LOC101260938, Solyc01g006720.4, Solyc04g025170.4, Solyc08g005580.3, Solyc11g067000.3,
Solyc11g069820.3, Solyc12g013630.1, Solyc12g013640.2, Solyc12g019620.2, Solyc12g019640.2

Identifier: 24.1.3.2.2
Parent bin: Solute transport > primary active transport > ABC superfamily > ABC2 family
